MapMan bin: External stimuli response > gravity
Species: Dioscorea dumetorum
Database: MapMan bin assignment (PLAZA 5.0)
Identifier: 26.3
Parent bin: External stimuli response
Child terms with annotated genes: External stimuli response > gravity > sensing and signalling (24)

External stimuli response > gravity > sensing and signalling (24):
DDU556G0397, DDU774G0007, DDU269G0004, DDU677G0006, DDU477G0131, DDU556G1061, DDU165G0007, DDU717G0014, DDU330G0008, DDU506G0315, DDU739G0472, DDU506G0256, DDU550G0734, DDU049G0417, DDU739G0510, DDU556G1076, DDU473G0044, DDU524G0054, DDU405G0009, DDU431G0004, DDU801G0078, DDU512G0211, DDU023G0001, DDU020G0007
